Dimethylallyl diphosphate biosynthesis in Polynucleobacter campilacus

Class: Isoprenoid biosynthesis. Proteins placed by automatic annotation (unreviewed entries).

Sub-pathway: dimethylallyl diphosphate from (2E)-4-hydroxy-3-methylbutenyl diphosphate
Step 1 of 1: 4-hydroxy-3-methylbut-2-enyl diphosphate reductase (EC 1.17.7.4). Genes: ispH (CBI31_04680, A0A254PSW7)
  dimethylallyl diphosphate + 2 oxidized [2Fe-2S]-[ferredoxin] + H2O = (2E)-4-hydroxy-3-methylbut-2-enyl diphosphate + 2 reduced [2Fe-2S]-[ferredoxin] + 2 H(+) [RHEA:24825]
  isopentenyl diphosphate + 2 oxidized [2Fe-2S]-[ferredoxin] + H2O = (2E)-4-hydroxy-3-methylbut-2-enyl diphosphate + 2 reduced [2Fe-2S]-[ferredoxin] + 2 H(+) [RHEA:24488]
